Organism: Fragaria vesca
Source: MapMan bin assignment (PLAZA 5.0)

Genes assigned to this bin (1):
- FvH4_4g21510

MapMan bin: Protein biosynthesis > organelle machinery > mitochondrial ribosome > large ribosomal subunit proteome > component mtRPL3
Identifier: 17.7.1.1.4
Parent bin: Protein biosynthesis > organelle machinery > mitochondrial ribosome > large ribosomal subunit proteome
